# Ferroptosis - Ficedula albicollis (collared flycatcher)
KEGG pathway fab04216
Organism: Ficedula albicollis (collared flycatcher) (Eukaryotes > Animals > Birds > Passeriformes)
The steps and any description are KEGG's general ones. This genome's genes are matched to them by orthology.
Class: Cellular Processes > Cell growth and death

[Interactions and regulation (reference wiring, genes placed by orthology)]
  Erastin inhibits SLC7A11/101821176 [SLC7A11].
  Sorafenib (USAN/INN) inhibits SLC7A11/101821176 [SLC7A11].
  L-Glutamate inhibits SLC7A11/101821176 [SLC7A11].
  Sulfasalazine (USP/INN) inhibits SLC7A11/101821176 [SLC7A11].
  RSL3 inhibits GPX4.
  Fe3+ binds TF.
  TF binds TFRC.
  TFRC binds TF.
  PCBP2 binds Fe2+.
  VDAC2/VDAC3 indirectly activates Hydroxyl radical/Hydrogen peroxide.
  CYBB indirectly activates Hydroxyl radical/Hydrogen peroxide.
  Fe3+ binds FTH1.
  NCOA4 binds FTH1.

[Genes]
  SLC7A11 (101809120): solute carrier family 7 member 11 [K13869]
  101821176: cystine/glutamate transporter-like [K13869]
  GCLC (101809593): glutamate-cysteine ligase catalytic subunit [K11204; EC 6.3.2.2]
  GCLM (101810246): glutamate-cysteine ligase modifier subunit [K11205]
  GSS (101807661): glutathione synthetase [K21456; EC 6.3.2.3]
  GPX4 (101817765): glutathione peroxidase 4 [K05361; EC 1.11.1.12]
  ACSL6 (101807652): acyl-CoA synthetase long-chain family member 6 [K01897; EC 6.2.1.3]
  ACSL5 (101808859): acyl-CoA synthetase long-chain family member 5 [K01897; EC 6.2.1.3]
  ACSL1 (101808914): acyl-CoA synthetase long-chain family member 1 [K01897; EC 6.2.1.3]
  ACSL3 (101816067): acyl-CoA synthetase long-chain family member 3 [K01897; EC 6.2.1.3]
  ACSL4 (101819230): acyl-CoA synthetase long-chain family member 4 [K01897; EC 6.2.1.3]
  LPCAT3 (101812408): lysophosphatidylcholine acyltransferase 3 [K13515; EC 2.3.1.23, 2.3.1.-]
  SAT1 (101821955): spermidine/spermine N1-acetyltransferase 1 [K00657; EC 2.3.1.57]
  TF (101809541): transferrin [K14736]
  TFRC (101807835): transferrin receptor [K06503]
  STEAP3 (101812249): STEAP3 metalloreductase [K10142; EC 1.16.1.-]
  SLC11A2 (101810585): natural resistance-associated macrophage protein 2 [K21398]
  SLC39A8 (101815328): solute carrier family 39 member 8 [K14714]
  SLC39A14 (101807618): solute carrier family 39 member 14 [K14720]
  PCBP2 (101822226): poly(rC) binding protein 2 [K13162]
  SLC40A1 (101815077): solute carrier family 40 member 1 [K14685]
  CP (101821073): ceruloplasmin [K13624; EC 1.16.3.1]
  FTH1 (101810471): ferritin heavy chain 1 [K00522; EC 1.16.3.1]
  MAP1LC3C (101809903): microtubule associated protein 1 light chain 3 gamma [K10435]
  MAP1LC3A (101814765): microtubule associated protein 1 light chain 3 alpha [K10435]
  MAP1LC3B (101816774): microtubule associated protein 1 light chain 3 beta [K10435]
  ATG5 (101820801): autophagy related 5 [K08339]
  ATG7 (101814423): autophagy related 7 [K08337]
  NCOA4 (101815786): nuclear receptor coactivator 4 [K09289]
  PRNP (101814306): prion protein [K05634]
  HMOX1 (101817317): heme oxygenase 1 [K00510; EC 1.14.14.18]
  VDAC2 (101810113): voltage dependent anion channel 2 [K15040]
  VDAC3 (101819191): voltage dependent anion channel 3 [K15041]
  CYBB (101813268): cytochrome b-245 heavy chain [K21421; EC 1.-.-.-]
